A KEGG organism pathway
Organism: Woronichinia naegeliana (Prokaryotes > Bacteria > Cyanobacteriota > Woronichinia)
Projected from a reference pathway through KEGG orthologs, so not all of it need apply to this organism.
Only part of this genome's gene assignments is listed here.

[Reaction sequence 1]
(1) GTP => (8S)-3',8-Cyclo-7,8-dihydroguanosine 5'-triphosphate. GTP + S-Adenosyl-L-methionine + Reduced acceptor <=> (8S)-3',8-Cyclo-7,8-dihydroguanosine 5'-triphosphate + 5'-Deoxyadenosine + L-Methionine + Acceptor (R09394, EC 4.1.99.22). Catalysed by GTP 3',8-cyclase: moaA (KA717_27825).
(2) (8S)-3',8-Cyclo-7,8-dihydroguanosine 5'-triphosphate => Precursor Z. (8S)-3',8-Cyclo-7,8-dihydroguanosine 5'-triphosphate + H2O <=> Precursor Z + Diphosphate (R11372, EC 4.6.1.17). Catalysed by cyclic pyranopterin monophosphate synthase: moaC (KA717_12505).
(3) Precursor Z => Molybdopterin. Precursor Z + 2 Thiocarboxy-[sulfur-carrier protein] <=> Molybdopterin + 2 Sulfur-carrier protein (R09395, EC 2.8.1.12). Catalysed by molybdopterin synthase catalytic subunit: KA717_10315.
(4) Molybdopterin => Adenylated molybdopterin. ATP + Molybdopterin <=> Diphosphate + Adenylated molybdopterin (R09726, EC 2.7.7.75). Catalysed by molybdopterin adenylyltransferase: KA717_25980.
(5) Adenylated molybdopterin => Molybdoenzyme molybdenum cofactor. Adenylated molybdopterin + Molybdate <=> Molybdoenzyme molybdenum cofactor + AMP + H2O (R09735, EC 2.10.1.1). Catalysed by molybdopterin molybdotransferase: KA717_05800.

[Reaction sequence 2 (genes listed for only part of it)]
(1) GTP => Formamidopyrimidine nucleoside triphosphate. GTP + H2O <=> Formamidopyrimidine nucleoside triphosphate (R00428, EC 3.5.4.16). Catalysed by GTP cyclohydrolase IA: folE (KA717_00390), folE (KA717_23390).
(2) Formamidopyrimidine nucleoside triphosphate => 2,5-Diaminopyrimidine nucleoside triphosphate. Formamidopyrimidine nucleoside triphosphate + H2O <=> 2,5-Diaminopyrimidine nucleoside triphosphate + Formate (R05046, EC 3.5.4.16). Catalysed by GTP cyclohydrolase IA: folE.
(3) 2,5-Diaminopyrimidine nucleoside triphosphate <=> 2,5-Diamino-6-(5'-triphosphoryl-3',4'-trihydroxy-2'-oxopentyl)-amino-4-oxopyrimidine (R05048, EC 3.5.4.16). Catalysed by GTP cyclohydrolase IA: folE.
(4) 2,5-Diamino-6-(5'-triphosphoryl-3',4'-trihydroxy-2'-oxopentyl)-amino-4-oxopyrimidine => 7,8-Dihydroneopterin 3'-triphosphate. 7,8-Dihydroneopterin 3'-triphosphate + H2O <=> 2,5-Diamino-6-(5'-triphosphoryl-3',4'-trihydroxy-2'-oxopentyl)-amino-4-oxopyrimidine (R04639, EC 3.5.4.16). Catalysed by GTP cyclohydrolase IA: folE.
(5) 7,8-Dihydroneopterin 3'-triphosphate => Dihydroneopterin phosphate. Reaction R04638.
(6) Dihydroneopterin phosphate => 7,8-Dihydroneopterin. Reaction R04621.
(7) 7,8-Dihydroneopterin => 6-(Hydroxymethyl)-7,8-dihydropterin. 7,8-Dihydroneopterin <=> Glycolaldehyde + 6-(Hydroxymethyl)-7,8-dihydropterin (R03504, EC 4.1.2.25). Catalysed by 7,8-dihydroneopterin aldolase/epimerase/oxygenase: folB (KA717_30480).
(8) 6-(Hydroxymethyl)-7,8-dihydropterin => 6-Hydroxymethyl-7,8-dihydropterin diphosphate. ATP + 6-(Hydroxymethyl)-7,8-dihydropterin <=> AMP + 6-Hydroxymethyl-7,8-dihydropterin diphosphate (R03503, EC 2.7.6.3). Catalysed by 2-amino-4-hydroxy-6-hydroxymethyldihydropteridine diphosphokinase: folK (KA717_34765).
(9) From the product of step 7: 6-(Hydroxymethyl)-7,8-dihydropterin => Dihydropteroate. 6-(Hydroxymethyl)-7,8-dihydropterin + 4-Aminobenzoate <=> Dihydropteroate + H2O (R03066, EC 2.5.1.15). Catalysed by dihydropteroate synthase: folP (KA717_00485).
(10) From the product of step 8: 6-Hydroxymethyl-7,8-dihydropterin diphosphate => Dihydropteroate. 6-Hydroxymethyl-7,8-dihydropterin diphosphate + 4-Aminobenzoate <=> Diphosphate + Dihydropteroate (R03067, EC 2.5.1.15). Catalysed by dihydropteroate synthase: folP.
(11) Dihydropteroate => Dihydrofolate. ATP + Dihydropteroate + L-Glutamate <=> ADP + Orthophosphate + Dihydrofolate (R02237, EC 6.3.2.12, 6.3.2.17). Catalysed by dihydrofolate synthase / folylpolyglutamate synthase: KA717_18800.
(12) Dihydrofolate <=> Tetrahydrofolate. Reaction R00936 or R00939.

[Reaction sequence 3 (genes listed for only part of it)]
(1) GTP => Formamidopyrimidine nucleoside triphosphate. Reaction R00428 (folE), as in step 1 of reaction sequence 2.
(2) Formamidopyrimidine nucleoside triphosphate => 2,5-Diaminopyrimidine nucleoside triphosphate. Reaction R05046 (folE), as in step 2 of reaction sequence 2.
(3) 2,5-Diaminopyrimidine nucleoside triphosphate => 2,5-Diamino-6-(5'-triphosphoryl-3',4'-trihydroxy-2'-oxopentyl)-amino-4-oxopyrimidine. Reaction R05048 (folE), as in step 3 of reaction sequence 2.
(4) 2,5-Diamino-6-(5'-triphosphoryl-3',4'-trihydroxy-2'-oxopentyl)-amino-4-oxopyrimidine => 7,8-Dihydroneopterin 3'-triphosphate. Reaction R04639 (folE), as in step 4 of reaction sequence 2.
(5) 7,8-Dihydroneopterin 3'-triphosphate => 6-Carboxy-5,6,7,8-tetrahydropterin. 7,8-Dihydroneopterin 3'-triphosphate + H2O <=> 6-Carboxy-5,6,7,8-tetrahydropterin + Acetaldehyde + Triphosphate (R09959, EC 4.1.2.50). Catalysed by 6-pyruvoyltetrahydropterin/6-carboxytetrahydropterin synthase: KA717_37685.
(6) 6-Carboxy-5,6,7,8-tetrahydropterin => 7-Carboxy-7-carbaguanine. Reaction R10002.
(7) 7-Carboxy-7-carbaguanine => 7-Cyano-7-carbaguanine. Reaction R09978.
(8) 7-Cyano-7-carbaguanine => 7-Aminomethyl-7-carbaguanine. 7-Aminomethyl-7-carbaguanine + 2 NADP+ <=> 7-Cyano-7-carbaguanine + 2 NADPH + 2 H+ (R07605, EC 1.7.1.13). Catalysed by 7-cyano-7-deazaguanine reductase: queF (KA717_21425).

[Further reactions]
* GTP => 2,5-Diamino-6-(5-phospho-D-ribosylamino)pyrimidin-4(3H)-one. GTP + 4 H2O <=> Formate + 2,5-Diamino-6-(5-phospho-D-ribosylamino)pyrimidin-4(3H)-one + 2 Orthophosphate (R00425, EC 3.5.4.25). Catalysed by 3,4-dihydroxy 2-butanone 4-phosphate synthase / GTP cyclohydrolase II: ribBA (KA717_18725).
* 7,8-Dihydroneopterin 3'-triphosphate => 6-Pyruvoyltetrahydropterin. 7,8-Dihydroneopterin 3'-triphosphate <=> 6-Pyruvoyltetrahydropterin + Triphosphate (R04286, EC 4.2.3.12). Catalysed by 6-pyruvoyltetrahydropterin/6-carboxytetrahydropterin synthase: KA717_37685.
* 7,8-Dihydroneopterin => 7,8-Dihydroxanthopterin. 7,8-Dihydroneopterin + Oxygen <=> 7,8-Dihydroxanthopterin + Formate + Glycolaldehyde (R11037, EC 1.13.11.81). Catalysed by 7,8-dihydroneopterin aldolase/epimerase/oxygenase: folB.
* 7,8-Dihydroneopterin <=> 7,8-Dihydromonapterin (R11073, EC 5.1.99.8). Catalysed by 7,8-dihydroneopterin aldolase/epimerase/oxygenase: folB.
* Tetrahydrofolate <=> THF-L-glutamate. ATP + Tetrahydrofolate + L-Glutamate <=> ADP + Orthophosphate + THF-L-glutamate (R00942, EC 6.3.2.17). Catalysed by dihydrofolate synthase / folylpolyglutamate synthase: KA717_18800.
* 4a-Hydroxytetrahydrobiopterin => Dihydrobiopterin. 4a-Hydroxytetrahydrobiopterin <=> Dihydrobiopterin + H2O (R04734, EC 4.2.1.96). Catalysed by 4a-hydroxytetrahydrobiopterin dehydratase: KA717_04460.
* Molybdoenzyme molybdenum cofactor => Guanylyl molybdenum cofactor. Molybdoenzyme molybdenum cofactor + GTP <=> Guanylyl molybdenum cofactor + Diphosphate (R11581, EC 2.7.7.77). Catalysed by molybdenum cofactor guanylyltransferase: KA717_20825.
* Chorismate => 4-Amino-4-deoxychorismate. Chorismate + L-Glutamine <=> 4-Amino-4-deoxychorismate + L-Glutamate (R01716, EC 2.6.1.85). Catalysed by para-aminobenzoate synthetase component I: KA717_02500.
* 4-Amino-4-deoxychorismate => 4-Aminobenzoate. 4-Amino-4-deoxychorismate <=> 4-Aminobenzoate + Pyruvate (R05553, EC 4.1.3.38). Catalysed by 4-amino-4-deoxychorismate lyase: KA717_15560.
* THF-polyglutamate <=> THF-polyglutamate. ATP + THF-polyglutamate(n) + L-Glutamate <=> ADP + Orthophosphate + THF-polyglutamate(n+1) (R04241, EC 6.3.2.17). Catalysed by dihydrofolate synthase / folylpolyglutamate synthase: KA717_18800.

Name of this pathway: Folate biosynthesis - Woronichinia naegeliana
KEGG pathway wna00790
Class: Metabolism > Metabolism of cofactors and vitamins

[Modules complete in this genome]
* Molybdenum cofactor biosynthesis, GTP => molybdenum cofactor (M00880)
